Acetyl-CoA biosynthesis in Marininema halotolerans

Class: Metabolic intermediate biosynthesis. Proteins placed by automatic annotation (unreviewed entries).

Sub-pathway: acetyl-CoA from acetate
Step 1 of 2: acetate kinase (EC 2.7.2.1). Genes: ackA (SAMN05444972_104296, A0A1I6R994)
  acetate + ATP = acetyl phosphate + ADP [RHEA:11352]
